Organism: Parabacteroides johnsonii DSM 18315
Category: Metabolite Pathway / Metabolic
Propagated by homology from SMP0002075

Reactions among these elements
1. Deoxycytidine + Water + Hydrogen Ion => Ammonium + Deoxyuridine; catalyst: cytidine deaminase

Proteins
Transporter; Cytidine deaminase

Genes in the diagram
PRABACTJOHN_02691, PRABACTJOHN_04351, PRABACTJOHN_02142

Compounds and other labels in the diagram
Ammonium; Deoxycytidine; Deoxyribose 1-phosphate; Deoxyuridine; Thymidine; Thymine; Uracil

Description
The degradation of deoxycytidine starts with deoxycytidine being introduced into the cytosol through either a nupG or nupC symporter. Once inside, it can can be degrade through water,a hydrogen ion and a deoxycytidien deaminsa resultin in the release of a ammonium and a a deoxyuridine. The deoxyuridine is then degraded through a uracil phosphorylase resulting in the release of a deoxyribose 1-phosphate and a uracil. The degradation of thymidine starts with thymidine being introduced into the cytosol through either a nupG or nupC symporter. Thymidine is then degrades through a phosphorylase resulting in the release of a thymine and a deoxyribose 1-phosphate.

Pathway: Pyrimidine Deoxyribonucleosides Degradation (SMP0501420)